A KEGG organism pathway
Organism: Ictalurus furcatus (blue catfish) (Eukaryotes > Animals > Fishes > Siluriformes)
The steps and any description are KEGG's general ones. This genome's genes are matched to them by orthology.

[Reactions]
  2-Oxo-3-hydroxy-4-phosphobutanoate <=> O-Phospho-4-hydroxy-L-threonine. O-Phospho-4-hydroxy-L-threonine + 2-Oxoglutarate <=> 2-Oxo-3-hydroxy-4-phosphobutanoate + L-Glutamate (R05085, EC 2.6.1.52). Catalysed by phosphoserine aminotransferase: psat1 (128599125).
  Pyridoxine phosphate => Pyridoxal phosphate. Pyridoxine phosphate + Oxygen <=> Hydrogen peroxide + Pyridoxal phosphate (R00278, EC 1.4.3.5). Catalysed by pyridoxamine 5'-phosphate oxidase: pnpo (128616775).
  Pyridoxal => Pyridoxal phosphate. ATP + Pyridoxal <=> ADP + Pyridoxal phosphate (R00174, EC 2.7.1.35). Catalysed by pyridoxine kinase: pdxkb (128602121), pdxka (128609105).
  Pyridoxal phosphate => Pyridoxal. Pyridoxal phosphate + H2O <=> Pyridoxal + Orthophosphate (R00173, EC 3.1.3.74). Catalysed by pyridoxal phosphatase: pdxp (128620397); pyridoxal phosphate phosphatase PHOSPHO2: phospho2 (128614851).
  Pyridoxal => 4-Pyridoxate. Pyridoxal + Oxygen + H2O <=> 4-Pyridoxate + Hydrogen peroxide (R01709, EC 1.2.3.1). Catalysed by aldehyde oxidase: aox6 (128603168).
  Pyridoxine <=> Pyridoxal. Pyridoxine + Oxygen <=> Pyridoxal + Hydrogen peroxide (R01711, EC 1.4.3.5). Catalysed by pyridoxamine 5'-phosphate oxidase: pnpo.
  Pyridoxine => Pyridoxine phosphate. ATP + Pyridoxine <=> ADP + Pyridoxine phosphate (R01909, EC 2.7.1.35). Catalysed by pyridoxine kinase: pdxkb, pdxka.
  Pyridoxine phosphate => Pyridoxine. Pyridoxine + Orthophosphate <=> Pyridoxine phosphate + H2O (R01911, EC 3.1.3.74). Catalysed by pyridoxal phosphatase: pdxp; pyridoxal phosphate phosphatase PHOSPHO2: phospho2.
  Pyridoxamine phosphate => Pyridoxal phosphate. Pyridoxamine phosphate + H2O + Oxygen <=> Pyridoxal phosphate + Ammonia + Hydrogen peroxide (R00277, EC 1.4.3.5). Catalysed by pyridoxamine 5'-phosphate oxidase: pnpo.
  Pyridoxamine <=> Pyridoxal. Pyridoxamine + H2O + Oxygen <=> Pyridoxal + Ammonia + Hydrogen peroxide (R01710, EC 1.4.3.5). Catalysed by pyridoxamine 5'-phosphate oxidase: pnpo.
  Pyridoxamine => Pyridoxamine phosphate. ATP + Pyridoxamine <=> ADP + Pyridoxamine phosphate (R02493, EC 2.7.1.35). Catalysed by pyridoxine kinase: pdxkb, pdxka.
  Pyridoxamine phosphate => Pyridoxamine. Pyridoxamine + Orthophosphate <=> Pyridoxamine phosphate + H2O (R02494, EC 3.1.3.74). Catalysed by pyridoxal phosphatase: pdxp; pyridoxal phosphate phosphatase PHOSPHO2: phospho2.

Name of this pathway: Vitamin B6 metabolism - Ictalurus furcatus (blue catfish)
KEGG pathway ifu00750
Class: Metabolism > Metabolism of cofactors and vitamins
